# Folate biosynthesis - Pantoea phytostimulans
KEGG pathway pphi00790
Organism: Pantoea phytostimulans (Prokaryotes > Bacteria > Enterobacteria > Pantoea)
The steps and any description are KEGG's general ones. This genome's genes are matched to them by orthology.
Only part of this genome's gene assignments is listed here.
Class: Metabolism > Metabolism of cofactors and vitamins

[Tetrahydrofolate biosynthesis, GTP => THF (module M00126, complete in this genome)]
1) GTP => Formamidopyrimidine nucleoside triphosphate. GTP + H2O <=> Formamidopyrimidine nucleoside triphosphate (R00428, EC 3.5.4.16). Catalysed by GTP cyclohydrolase IA: folE (ACF2G4_08150).
2) Formamidopyrimidine nucleoside triphosphate => 2,5-Diaminopyrimidine nucleoside triphosphate. Formamidopyrimidine nucleoside triphosphate + H2O <=> 2,5-Diaminopyrimidine nucleoside triphosphate + Formate (R05046, EC 3.5.4.16). Catalysed by GTP cyclohydrolase IA: folE.
3) 2,5-Diaminopyrimidine nucleoside triphosphate <=> 2,5-Diamino-6-(5'-triphosphoryl-3',4'-trihydroxy-2'-oxopentyl)-amino-4-oxopyrimidine (R05048, EC 3.5.4.16). Catalysed by GTP cyclohydrolase IA: folE.
4) 2,5-Diamino-6-(5'-triphosphoryl-3',4'-trihydroxy-2'-oxopentyl)-amino-4-oxopyrimidine => 7,8-Dihydroneopterin 3'-triphosphate. 7,8-Dihydroneopterin 3'-triphosphate + H2O <=> 2,5-Diamino-6-(5'-triphosphoryl-3',4'-trihydroxy-2'-oxopentyl)-amino-4-oxopyrimidine (R04639, EC 3.5.4.16). Catalysed by GTP cyclohydrolase IA: folE.
5) 7,8-Dihydroneopterin 3'-triphosphate => Dihydroneopterin phosphate. 7,8-Dihydroneopterin 3'-triphosphate + H2O <=> Dihydroneopterin phosphate + Diphosphate (R04638, EC 3.6.1.67). Catalysed by dihydroneopterin triphosphate diphosphatase: nudB (ACF2G4_06670).
6) Dihydroneopterin phosphate => 7,8-Dihydroneopterin. Reaction R04621.
- Alternative to steps 5-6: 7,8-Dihydroneopterin 3'-triphosphate => 7,8-Dihydroneopterin. 7,8-Dihydroneopterin 3'-triphosphate + 3 H2O <=> 7,8-Dihydroneopterin + 3 Orthophosphate (R04620, EC 3.1.3.1). Catalysed by alkaline phosphatase: phoA (ACF2G4_06855).
7) 7,8-Dihydroneopterin => 6-(Hydroxymethyl)-7,8-dihydropterin. 7,8-Dihydroneopterin <=> Glycolaldehyde + 6-(Hydroxymethyl)-7,8-dihydropterin (R03504, EC 4.1.2.25). Catalysed by 7,8-dihydroneopterin aldolase/epimerase/oxygenase: folB (ACF2G4_11630).
8) 6-(Hydroxymethyl)-7,8-dihydropterin => 6-Hydroxymethyl-7,8-dihydropterin diphosphate. ATP + 6-(Hydroxymethyl)-7,8-dihydropterin <=> AMP + 6-Hydroxymethyl-7,8-dihydropterin diphosphate (R03503, EC 2.7.6.3). Catalysed by 2-amino-4-hydroxy-6-hydroxymethyldihydropteridine diphosphokinase: folK (ACF2G4_18025).
9) From the product of step 7: 6-(Hydroxymethyl)-7,8-dihydropterin => Dihydropteroate. 6-(Hydroxymethyl)-7,8-dihydropterin + 4-Aminobenzoate <=> Dihydropteroate + H2O (R03066, EC 2.5.1.15). Catalysed by dihydropteroate synthase: folP (ACF2G4_16630).
10) From the product of step 8: 6-Hydroxymethyl-7,8-dihydropterin diphosphate => Dihydropteroate. 6-Hydroxymethyl-7,8-dihydropterin diphosphate + 4-Aminobenzoate <=> Diphosphate + Dihydropteroate (R03067, EC 2.5.1.15). Catalysed by dihydropteroate synthase: folP.
11) Dihydropteroate => Dihydrofolate. ATP + Dihydropteroate + L-Glutamate <=> ADP + Orthophosphate + Dihydrofolate (R02237, EC 6.3.2.12, 6.3.2.17). Catalysed by dihydrofolate synthase / folylpolyglutamate synthase: folC (ACF2G4_08650).
12) Dihydrofolate <=> Tetrahydrofolate. Tetrahydrofolate + NAD+ <=> Dihydrofolate + NADH + H+ (R00936, EC 1.5.1.3). Catalysed by dihydrofolate reductase: folA (ACF2G4_17545). Alternatively: Tetrahydrofolate + NADP+ <=> Dihydrofolate + NADPH + H+ (R00939, EC 1.5.1.3). Catalysed by dihydrofolate reductase: folA.

[PreQ1 biosynthesis, GTP => 7-Aminomethyl-7-deazaguanine (module M00988, complete in this genome)]
1) GTP => Formamidopyrimidine nucleoside triphosphate. Reaction R00428 (folE), as in step 1 of module M00126.
2) Formamidopyrimidine nucleoside triphosphate => 2,5-Diaminopyrimidine nucleoside triphosphate. Reaction R05046 (folE), as in step 2 of module M00126.
3) 2,5-Diaminopyrimidine nucleoside triphosphate => 2,5-Diamino-6-(5'-triphosphoryl-3',4'-trihydroxy-2'-oxopentyl)-amino-4-oxopyrimidine. Reaction R05048 (folE), as in step 3 of module M00126.
4) 2,5-Diamino-6-(5'-triphosphoryl-3',4'-trihydroxy-2'-oxopentyl)-amino-4-oxopyrimidine => 7,8-Dihydroneopterin 3'-triphosphate. Reaction R04639 (folE), as in step 4 of module M00126.
5) 7,8-Dihydroneopterin 3'-triphosphate => 6-Carboxy-5,6,7,8-tetrahydropterin. 7,8-Dihydroneopterin 3'-triphosphate + H2O <=> 6-Carboxy-5,6,7,8-tetrahydropterin + Acetaldehyde + Triphosphate (R09959, EC 4.1.2.50). Catalysed by 6-pyruvoyltetrahydropterin/6-carboxytetrahydropterin synthase: queD (ACF2G4_10375).
6) 6-Carboxy-5,6,7,8-tetrahydropterin => 7-Carboxy-7-carbaguanine. 6-Carboxy-5,6,7,8-tetrahydropterin <=> 7-Carboxy-7-carbaguanine + Ammonia (R10002, EC 4.3.99.3). Catalysed by 7-carboxy-7-deazaguanine synthase: queE (ACF2G4_10385).
7) 7-Carboxy-7-carbaguanine => 7-Cyano-7-carbaguanine. 2 ATP + Ammonia + 7-Carboxy-7-carbaguanine <=> 2 AMP + 2 Diphosphate + 7-Cyano-7-carbaguanine (R09978, EC 6.3.4.20). Catalysed by 7-cyano-7-deazaguanine synthase: queC (ACF2G4_00640).
8) 7-Cyano-7-carbaguanine => 7-Aminomethyl-7-carbaguanine. 7-Aminomethyl-7-carbaguanine + 2 NADP+ <=> 7-Cyano-7-carbaguanine + 2 NADPH + 2 H+ (R07605, EC 1.7.1.13). Catalysed by 7-cyano-7-deazaguanine reductase: queF (ACF2G4_10480).

[Molybdenum cofactor biosynthesis, GTP => molybdenum cofactor (module M00880, partly present)]
1) GTP => (8S)-3',8-Cyclo-7,8-dihydroguanosine 5'-triphosphate. GTP + S-Adenosyl-L-methionine + Reduced acceptor <=> (8S)-3',8-Cyclo-7,8-dihydroguanosine 5'-triphosphate + 5'-Deoxyadenosine + L-Methionine + Acceptor (R09394, EC 4.1.99.22). Catalysed by GTP 3',8-cyclase: moaA (ACF2G4_01865).
2) (8S)-3',8-Cyclo-7,8-dihydroguanosine 5'-triphosphate => Precursor Z. (8S)-3',8-Cyclo-7,8-dihydroguanosine 5'-triphosphate + H2O <=> Precursor Z + Diphosphate (R11372, EC 4.6.1.17). Catalysed by cyclic pyranopterin monophosphate synthase: moaC (ACF2G4_01875).
3) Precursor Z => Molybdopterin. Precursor Z + 2 Thiocarboxy-[sulfur-carrier protein] <=> Molybdopterin + 2 Sulfur-carrier protein (R09395, EC 2.8.1.12). Catalysed by molybdopterin synthase catalytic subunit: moaE (ACF2G4_01885).
4) Molybdopterin => Adenylated molybdopterin. ATP + Molybdopterin <=> Diphosphate + Adenylated molybdopterin (R09726, EC 2.7.7.75). Catalysed by molybdopterin adenylyltransferase: moaB (ACF2G4_01870); molybdopterin adenylyltransferase: mog (ACF2G4_17460).
5) Adenylated molybdopterin => Molybdoenzyme molybdenum cofactor. Reaction R09735.

[Further reactions]
- GTP => 2,5-Diamino-6-(5-phospho-D-ribosylamino)pyrimidin-4(3H)-one. GTP + 4 H2O <=> Formate + 2,5-Diamino-6-(5-phospho-D-ribosylamino)pyrimidin-4(3H)-one + 2 Orthophosphate (R00425, EC 3.5.4.25). Catalysed by GTP cyclohydrolase II: ribA (ACF2G4_05890).
- 7,8-Dihydroneopterin 3'-triphosphate => 6-Pyruvoyltetrahydropterin. 7,8-Dihydroneopterin 3'-triphosphate <=> 6-Pyruvoyltetrahydropterin + Triphosphate (R04286, EC 4.2.3.12). Catalysed by 6-pyruvoyltetrahydropterin/6-carboxytetrahydropterin synthase: queD.
- 7,8-Dihydroneopterin => 7,8-Dihydroxanthopterin. 7,8-Dihydroneopterin + Oxygen <=> 7,8-Dihydroxanthopterin + Formate + Glycolaldehyde (R11037, EC 1.13.11.81). Catalysed by 7,8-dihydroneopterin aldolase/epimerase/oxygenase: folB.
- 7,8-Dihydroneopterin <=> 7,8-Dihydromonapterin (R11073, EC 5.1.99.8). Catalysed by 7,8-dihydroneopterin aldolase/epimerase/oxygenase: folB.
- Dihydrofolate <=> Folate. Dihydrofolate + NAD+ <=> Folate + NADH + H+ (R02235, EC 1.5.1.3). Catalysed by dihydrofolate reductase: folA.
- Folate => Tetrahydrofolate. Tetrahydrofolate + 2 NAD+ <=> Folate + 2 NADH + 2 H+ (R00937, EC 1.5.1.3). Catalysed by dihydrofolate reductase: folA.
- Tetrahydrofolate <=> THF-L-glutamate. ATP + Tetrahydrofolate + L-Glutamate <=> ADP + Orthophosphate + THF-L-glutamate (R00942, EC 6.3.2.17). Catalysed by dihydrofolate synthase / folylpolyglutamate synthase: folC.
- Folate => Tetrahydrofolate. Tetrahydrofolate + 2 NADP+ <=> Folate + 2 NADPH + 2 H+ (R00940, EC 1.5.1.3). Catalysed by dihydrofolate reductase: folA.
- Dihydrofolate <=> Folate. Dihydrofolate + NADP+ <=> Folate + NADPH + H+ (R02236, EC 1.5.1.3). Catalysed by dihydrofolate reductase: folA.
- 7,8-Dihydrobiopterin => Tetrahydrobiopterin. Tetrahydrobiopterin + NADP+ <=> 7,8-Dihydrobiopterin + NADPH + H+ (R11765, EC 1.5.1.3). Catalysed by dihydrofolate reductase: folA.
- Chorismate => 4-Amino-4-deoxychorismate. Chorismate + L-Glutamine <=> 4-Amino-4-deoxychorismate + L-Glutamate (R01716, EC 2.6.1.85). Catalysed by para-aminobenzoate synthetase component I: pabB (ACF2G4_06355).
- 4-Amino-4-deoxychorismate => 4-Aminobenzoate. 4-Amino-4-deoxychorismate <=> 4-Aminobenzoate + Pyruvate (R05553, EC 4.1.3.38). Catalysed by 4-amino-4-deoxychorismate lyase: pabC (ACF2G4_03345).
- THF-polyglutamate <=> THF-polyglutamate. ATP + THF-polyglutamate(n) + L-Glutamate <=> ADP + Orthophosphate + THF-polyglutamate(n+1) (R04241, EC 6.3.2.17). Catalysed by dihydrofolate synthase / folylpolyglutamate synthase: folC.

[Modules complete in this genome]
- Tetrahydrofolate biosynthesis, GTP => THF (M00126)
- PreQ1 biosynthesis, GTP => 7-Aminomethyl-7-deazaguanine (M00988)
